A KEGG organism pathway
Organism: Scylla paramamosain (green mud crab) (Eukaryotes > Animals > other Arthropods > Crustaceans)
Derived from the reference map by orthology, which does not show that the pathway is active here.
Only part of this genome's gene assignments is listed here.

## Reaction sequence 1 (genes listed for only part of it)
Step 1: Glycine => 5-Aminolevulinate. Succinyl-CoA + Glycine <=> 5-Aminolevulinate + CoA + CO2 (R00830, EC 2.3.1.37). Catalysed by 5-aminolevulinate synthase: Alas (135088687).
Step 2: 5-Aminolevulinate => Porphobilinogen. 2 5-Aminolevulinate <=> Porphobilinogen + 2 H2O (R00036, EC 4.2.1.24). Catalysed by porphobilinogen synthase: 135107943.
Step 3: Porphobilinogen => Hydroxymethylbilane. 4 Porphobilinogen + H2O <=> Hydroxymethylbilane + 4 Ammonia (R00084, EC 2.5.1.61). Catalysed by hydroxymethylbilane synthase: l(3)02640 (135092499).
Step 4: Hydroxymethylbilane => Uroporphyrinogen III. Hydroxymethylbilane <=> Uroporphyrinogen III + H2O (R03165, EC 4.2.1.75). Catalysed by uroporphyrinogen-III synthase: 135100589.
Step 5: Uroporphyrinogen III => Coproporphyrinogen III. Uroporphyrinogen III <=> Coproporphyrinogen III + 4 CO2 (R03197, EC 4.1.1.37). Catalysed by uroporphyrinogen decarboxylase: Urod (135099196).
Step 6: Coproporphyrinogen III => Protoporphyrinogen IX. Coproporphyrinogen III + Oxygen <=> Protoporphyrinogen IX + 2 CO2 + 2 H2O (R03220, EC 1.3.3.3). Catalysed by coproporphyrinogen III oxidase: Coprox (135094455).
Step 7: Protoporphyrinogen IX => Protoporphyrin. Protoporphyrinogen IX + 3 Oxygen <=> Protoporphyrin + 3 Hydrogen peroxide (R03222, EC 1.3.3.4). Catalysed by protoporphyrinogen/coproporphyrinogen III oxidase: Ppox (135106582).
Step 8: Protoporphyrin => Heme. Reaction R00310.

## Further reactions
* L-Glutamate => L-Glutamyl-tRNA(Glu). tRNA(Glu) + L-Glutamate + ATP <=> L-Glutamyl-tRNA(Glu) + Diphosphate + AMP (R05578, EC 6.1.1.17). Catalysed by glutamyl-tRNA synthetase: GluRS-m (135111667); bifunctional glutamyl/prolyl-tRNA synthetase: GluProRS (135116487).
* Cob(II)yrinate a,c diamide => Adenosyl cobyrinate a,c diamide. 2 ATP + 2 Cob(II)yrinate a,c diamide + [Reduced NADPH---hemoprotein reductase] <=> 2 Triphosphate + 2 Adenosyl cobyrinate a,c diamide + [Oxidized NADPH---hemoprotein reductase] (R12184, EC 2.5.1.17). Catalysed by cob(I)alamin adenosyltransferase: 135100830.
* Coproporphyrinogen III => Coproporphyrin III. Coproporphyrinogen III + 3 Oxygen <=> Coproporphyrin III + 3 Hydrogen peroxide (R04178, EC 1.3.3.15). Catalysed by protoporphyrinogen/coproporphyrinogen III oxidase: Ppox.
* Cob(I)yrinate a,c diamide => Adenosyl cobyrinate a,c diamide. Cob(I)yrinate a,c diamide + ATP <=> Adenosyl cobyrinate a,c diamide + Triphosphate (R05220, EC 2.5.1.17). Catalysed by cob(I)alamin adenosyltransferase: 135100830.
* Uroporphyrinogen I => Coproporphyrinogen I. Uroporphyrinogen I <=> Coproporphyrinogen I + 4 CO2 (R04972, EC 4.1.1.37). Catalysed by uroporphyrinogen decarboxylase: Urod.
* Chlorophyll a => Chlorophyllide. Chlorophyll a + H2O <=> Chlorophyllide + Phytol (R05618, EC 3.1.1.14). Catalysed by chlorophyllase: 135095879.
* Chlorophyll b => Chlorophyllide b. Chlorophyll b + H2O <=> Chlorophyllide b + Phytol (R09068, EC 3.1.1.14). Catalysed by chlorophyllase: 135095879.
* Fe2+ => Fe3+. Oxygen + 4 Fe2+ + 4 H+ <=> 4 Fe3+ + 2 H2O (R00078, EC 1.16.3.1). Catalysed by ferritin heavy chain: 135106093; frataxin: fh (135113674).
* Bilirubin => Bilirubin beta-diglucuronide. 2 UDP-glucuronate + Bilirubin <=> 2 UDP + Bilirubin beta-diglucuronide (R02389, EC 2.4.1.17). Catalysed by glucuronosyltransferase: 135089171, 135089200, 135089203, 135089207, 135089283, 135106092.
* Bilirubin beta-diglucuronide => D-Urobilinogen. Bilirubin beta-diglucuronide + 2 H2O + 3 Reduced acceptor <=> D-Urobilinogen + 2 D-Glucuronate + 3 Acceptor (R04979, EC 3.2.1.31). Catalysed by beta-glucuronidase: 135093034.
* Heme => Heme O. Heme + H2O + trans,trans-Farnesyl diphosphate <=> Heme O + Diphosphate (R07411, EC 2.5.1.141). Catalysed by heme o synthase: Cox10 (135105568).
* Cob(I)alamin => Cobamide coenzyme. ATP + Cob(I)alamin <=> Triphosphate + Cobamide coenzyme (R01492, EC 2.5.1.17). Catalysed by cob(I)alamin adenosyltransferase: 135100830.
* Cobinamide => Adenosyl cobinamide. ATP + Cobinamide <=> Triphosphate + Adenosyl cobinamide (R07268, EC 2.5.1.17). Catalysed by cob(I)alamin adenosyltransferase: 135100830.

This pathway is Porphyrin metabolism - Scylla paramamosain (green mud crab).
KEGG pathway sprm00860
Class: Metabolism > Metabolism of cofactors and vitamins

Porphyrins are a group of chemical compounds with the backbone ring structure consisting of four linked pyrrole units. Metal complexes of porphyrins, as well as those of corrinoids with the one-carbon shorter ring structure, play important biological roles. They include iron-containing heme, magnesium-containing chlorophyll, nickel-containing coenzyme F430 and cobalt-containing cobamide (such as vitamin B12 coenzyme) as shown in this map.

## Modules complete in this genome
* Heme biosynthesis, animals and fungi, glycine => heme (M00868)
